Organism: Clavibacter michiganensis sub sepedonicus ATCC 33113, genome GCF_000069225.1 (Actinomycetota); 33 of 33 orthologous groups of one pathway present.

- RplA, Ribosomal protein L1 (COG0081): CMS_RS12960 (WP_012299879.1, 228 aa)
- RplB, Ribosomal protein L2 (COG0090): CMS_RS01430 (WP_012297756.1, 279 aa)
- RplC, Ribosomal protein L3 (COG0087): CMS_RS01415 (WP_012297754.1, 217 aa)
- RplD, Ribosomal protein L4 (COG0088): CMS_RS01420 (WP_012297755.1, 218 aa)
- RplE, Ribosomal protein L5 (COG0094): CMS_RS01475 (WP_012039294.1, 198 aa)
- RplF, Ribosomal protein L6P/L9E (COG0097): CMS_RS01485 (WP_012297762.1, 178 aa)
- RplI, Ribosomal protein L9 (COG0359): CMS_RS15240 (WP_012300302.1, 150 aa)
- RplJ, Ribosomal protein L10 (COG0244): CMS_RS00585 (WP_012037545.1, 171 aa)
- RplK, Ribosomal protein L11 (COG0080): CMS_RS12955 (WP_012299878.1, 143 aa)
- RplL, Ribosomal protein L7/L12 (COG0222): CMS_RS00590 (WP_012037546.1, 127 aa)
- RplM, Ribosomal protein L13 (COG0102): CMS_RS01600 (WP_012039269.1, 148 aa)
- RplN, Ribosomal protein L14 (COG0093): CMS_RS01465 (WP_012039296.1, 122 aa)
- RplO, Ribosomal protein L15 (COG0200): CMS_RS01505 (WP_041464292.1, 192 aa)
- RplP, Ribosomal protein L16/L10AE (COG0197): CMS_RS01450 (WP_012039299.1, 139 aa)
- RplQ, Ribosomal protein L17 (COG0203): CMS_RS01585 (WP_012297778.1, 187 aa)
- RplR, Ribosomal protein L18 (COG0256): CMS_RS01490 (WP_012039291.1, 123 aa)
- RplS, Ribosomal protein L19 (COG0335): CMS_RS03835 (WP_012298189.1, 114 aa)
- RplT, Ribosomal protein L20 (COG0292): CMS_RS06050 (WP_012298617.1, 130 aa)
- RplU, Ribosomal protein L21 (COG0261): CMS_RS09010 (WP_012038175.1, 102 aa)
- RplV, Ribosomal protein L22 (COG0091): CMS_RS01440 (WP_012297757.1, 130 aa)
- RplW, Ribosomal protein L23 (COG0089): CMS_RS01425 (WP_012039304.1, 99 aa)
- RplX, Ribosomal protein L24 (COG0198): CMS_RS01470 (WP_012297760.1, 119 aa)
- RplY, Ribosomal protein L25 (general stress protein Ctc) (COG1825): CMS_RS12145 (WP_012299733.1, 214 aa)
- RpmA, Ribosomal protein L27 (COG0211): CMS_RS09005 (WP_012299161.1, 84 aa)
- RpmB, Ribosomal protein L28 (COG0227): CMS_RS15120 (WP_012039624.1, 78 aa)
- RpmC, Ribosomal protein L29 (COG0255): CMS_RS01455 (WP_012039298.1, 108 aa)
- RpmD, Ribosomal protein L30/L7E (COG1841): CMS_RS01500 (WP_012039289.1, 60 aa)
- RpmE, Ribosomal protein L31 (COG0254): CMS_RS09690 (WP_012299288.1, 85 aa)
- RpmF, Ribosomal protein L32 (COG0333): CMS_RS03755 (WP_012298174.1, 67 aa)
- RpmG, Ribosomal protein L33 (COG0267): CMS_RS15115 (WP_012300279.1, 55 aa)
- RpmH, Ribosomal protein L34 (COG0230): CMS_RS15330 (WP_012039665.1, 45 aa)
- RpmI, Ribosomal protein L35 (COG0291): CMS_RS06045 (WP_012298616.1, 64 aa)
- RpmJ, Ribosomal protein L36 (COG0257): CMS_RS01565 (WP_012297775.1, 37 aa)

Pathway or system: Ribosome 50S subunit.
